Organism: Solanum lycopersicum
Source: MapMan bin assignment (PLAZA 5.0)

Genes assigned to this bin (1):
- LOC101249183 (zinc finger protein ZAT3-like)

MapMan bin: Cell cycle organisation > germline development > male germ cell division > regulatory factor (DAZ)
Identifier: 13.7.1.2
Parent bin: Cell cycle organisation > germline development > male germ cell division
